Pathway: Two-component system - Streptomyces scabiei
KEGG pathway scb02020
Organism: Streptomyces scabiei (Prokaryotes > Bacteria > Actinomycetota > Streptomyces)
Genes are placed on KEGG's reference pathway by orthology. The organism may not use every step.
Class: Environmental Information Processing > Signal transduction

Two-component signal transduction systems enable bacteria to sense, respond, and adapt to changes in their environment or in their intracellular state. Each two-component system consists of a sensor protein-histidine kinase (HK) and a response regulator (RR). In the prototypical two-component pathway, the sensor HK phosphorylates its own conserved His residue in response to a signal(s) in the environment. Subsequently, the phosphoryl group of HK is transferred onto a specific Asp residue on the RR. The activated RR can then effect changes in cellular physiology, often by regulating gene expression. Two-component pathways thus often enable cells to sense and respond to stimuli by inducing changes in transcription.

[Interactions and regulation (reference wiring, genes placed by orthology)]
- Key: -> activation, -| inhibition, => induced expression, =| repressed expression, --- binding, -+- dissociation, ..> indirect effect, -/- lost interaction, ... state change.
- SCAB_69601 [narL] => narG2; narH2; narJ2; narI2
- Orthophosphate is linked to phoR (relation type not given)
- phoR -> phoP (phosphorylation)
- phoP => pstS; phoR
- Potassium cation -> SCAB_24001 [kdpD]
- SCAB_24001 [kdpD] -> SCAB_23991 [kdpE] (phosphorylation)
- SCAB_23991 [kdpE] => SCAB_7211 [kdpA]; SCAB_7201 [kdpB]; SCAB_7191 [kdpC]
- SCAB_31311 [desK] group (SCAB_31311 [desK], SCAB_47751 [desK], SCAB_63131 [desK], SCAB_65571 [desK]) -> SCAB_1661 [desR] group (SCAB_1661 [desR], SCAB_31301 [desR], SCAB_40191 [desR], SCAB_47741 [desR], SCAB_63121 [desR], SCAB_65561 [desR]) (phosphorylation)
- SCAB_38791 [mprB]/SCAB_42251 [mprB]/SCAB_49511 [mprB] -> SCAB_38801 [mprA]/SCAB_42261 [mprA]/SCAB_49521 [mprA] (phosphorylation)
- SCAB_38801 [mprA]/SCAB_42261 [mprA]/SCAB_49521 [mprA] => SCAB_31131 [pepD]/SCAB_46811 [pepD]/SCAB_49541 [pepD]
- CO is linked to SCAB_10621 [devS]/SCAB_4171 [devS] (relation type not given)
- SCAB_10621 [devS]/SCAB_4171 [devS] -> SCAB_4181 [devR] (phosphorylation)
- Nitric oxide is linked to SCAB_10621 [devS]/SCAB_4171 [devS] (relation type not given)
- afsQ2/SCAB_55291 [mtrB] -> SCAB_55281 [mtrA] (phosphorylation)
- SCAB_55281 [mtrA] => dnaA
- glnD -> glnB

[Genes]
- SCAB_10621: putative two-component sensor [K07682; EC 2.7.13.3]
- narG2 (SCAB_10751): nitrate reductase alpha chain NarG2 [K00370; EC 1.7.5.1, 1.7.99.-]
- narH2 (SCAB_10761): nitrate reductase beta chain NarH2 [K00371; EC 1.7.5.1, 1.7.99.-]
- narJ2 (SCAB_10771): putative nitrate reductase delta chain NarJ2 [K00373]
- narI2 (SCAB_10781): putative nitrate reductase delta chain NarI2 [K00374; EC 1.7.5.1, 1.7.99.-]
- SCAB_1101: putative secreted glycosyl hydrolase [K01179; EC 3.2.1.4]
- fadA4 (SCAB_13361): putative thiolase/acety-coA transferase [K00626; EC 2.3.1.9]
- SCAB_16431: putative POSSIBLE CELLULASE CELA1 (ENDOGLUCANASE) (ENDO-1,4-BETA-GLUCANASE) (FI-CMCASE) (CARBOXYMETHYL CELLULASE) [K01179; EC 3.2.1.4]
- SCAB_1661: putative luxR family regulator [K07693]
- SCAB_17001: putative secreted cellulase [K19668; EC 3.2.1.91]
- SCAB_17641: putative citratelyase [K01644; EC 4.1.3.34]
- SCAB_18831: putative levansucrase precursor [K00692; EC 2.4.1.10]
- SCAB_21581: putative glutamine synthetase [K01915; EC 6.3.1.2]
- SCAB_23351: UDP-glucose/GDP-mannose family dehydrogenase (putative secreted protein) [K00066; EC 1.1.1.132]
- SCAB_23991: putative turgor pressure regulator [K07667]
- SCAB_24001: putative turgor pressure sensor [K07646; EC 2.7.13.3]
- whiG (SCAB_26051): sporulation-specific sigma factor WhiG [K02405]
- glnD (SCAB_26241): putative protein P-II uridylyltransferase [K00990; EC 2.7.7.59]
- glnB (SCAB_26251): nitrogen regulatory protein P-II [K04751]
- SCAB_28061: putative sodium:dicarboxylate symporter [K11103]
- fadA (SCAB_28481): putative acetyl-coA C-acetyltransferase FadA [K00626; EC 2.3.1.9]
- SCAB_28861: conserved hypothetical protein [K25307; EC 3.1.3.48]
- SCAB_29861: putative malate oxidoreductase [K00027; EC 1.1.1.38]
- SCAB_31131: putative protease [K08372; EC 3.4.21.-]
- SCAB_31301: putative two-component system response regulator [K07693]
- SCAB_31311: putative two-component system sensor kinase [K07778; EC 2.7.13.3]
- SCAB_32031: putative Lantibiotic dehydratase [K20483; EC 3.13.2.4]
- SCAB_32041: putative lanthionine synthetase C-like protein [K20484; EC 3.13.2.4]
- SCAB_33751: pilus assembly protein Flp/PilA [K02651]
- SCAB_33781: putative type II secretion system F protein [K12511]
- SCAB_33791: putative type II secretion system F protein [K12510]
- SCAB_33801: putative type II secretion system protein [K02283; EC 7.4.2.8]
- SCAB_33821: conserved hypothetical protein [K02282]
- SCAB_33831: conserved hypothetical protein [K02279]
- afsQ2 (SCAB_34811): two component system sensor kinase [K07654; EC 2.7.13.3]
- SCAB_38791: putative two component sensor kinase [K07653; EC 2.7.13.3]
- SCAB_38801: putative two component response regulator [K07669]
- SCAB_40191: putative two-component system response regulator [K07693]
- SCAB_41141: tight adherence protein C [K12511]
- SCAB_41151: putative type II secretion system F protein [K12510]
- SCAB_41161: putative type II secretion system protein [K02283; EC 7.4.2.8]
- SCAB_41311: putative cyclic-nucleotide-binding protein [K10914]
- SCAB_4171: putative two component sensor kinase [K07682; EC 2.7.13.3]
- SCAB_4181: putative luxR family two-component response regulator [K07695]
- SCAB_42251: putative two component sensor kinase [K07653; EC 2.7.13.3]
- SCAB_42261: putative two component response regulator [K07669]
- dnaA (SCAB_45821): chromosomal replication initiator protein [K02313]
- SCAB_46261: low molecular weight protein tyrosine-phosphatase [K25307; EC 3.1.3.48]
- SCAB_46401: putative cytochrome oxidase subunit I [K00425; EC 7.1.1.7]
- SCAB_46411: putative cytochrome oxidase subunit II [K00426; EC 7.1.1.7]
- SCAB_46811: putative protease [K08372; EC 3.4.21.-]
- SCAB_47741: putative two component system response regulator [K07693]
- SCAB_47751: putative two component sensor kinase [K07778; EC 2.7.13.3]
- pstS (SCAB_49311): putative high-affinity phosphate-binding protein [K02040]
- SCAB_49511: putative two-component system sensor kinase [K07653; EC 2.7.13.3]
- SCAB_49521: putative two-component systen response regulator [K07669]
- SCAB_49541: putative protease [K08372; EC 3.4.21.-]
- phoR (SCAB_50041): phosphate two component system sensor kinase [K07768; EC 2.7.13.3]
- phoP (SCAB_50051): phosphate two component system response regulator [K07776]
- SCAB_51081: putative secreted cellulase [K01179; EC 3.2.1.4]
- fadA2 (SCAB_54571): putative acetyl-CoA C-acyltransferase [K00626; EC 2.3.1.9]
- SCAB_55281: putative two-component system response regulator [K07670]
- SCAB_55291: putative two-component system histidine kinase [K07654; EC 2.7.13.3]
- SCAB_55931: putative malate dehydrogenase [K00027; EC 1.1.1.38]
- SCAB_57271: putative secreted O-glycosylhydrolase [K01179; EC 3.2.1.4]
- SCAB_5901: conserved hypothetical protein [K01644; EC 4.1.3.34]
- SCAB_6071: putative sensor kinase [K07675; EC 2.7.13.3]
- glnB (SCAB_61751): putative nitrogen regulatory protein P-II [K04751]
- SCAB_61891: putative cell-wall-binding dipeptidase [K08641; EC 3.4.13.22]
- SCAB_63121: putative two-component system response regulator [K07693]
- SCAB_63131: putative two-component sensor kinase [K07778; EC 2.7.13.3]
- SCAB_65561: putative two-component system response regulator [K07693]
- SCAB_65571: putative two-component sensor kinase [K07778; EC 2.7.13.3]
- SCAB_66141: putative alkaline phosphatase [K01113; EC 3.1.3.1]
- SCAB_66421: putative membrane protein [K18353]
- SCAB_66491: putative glutamine synthetase (EC 6.3.1.2) [K01915; EC 6.3.1.2]
- glnII (SCAB_66791): glutamine synthetase [K01915; EC 6.3.1.2]
- glnA (SCAB_66881): glutamine synthetase I [K01915; EC 6.3.1.2]
- SCAB_68191: putative secreted alkaline phosphatase [K01113; EC 3.1.3.1]
- SCAB_68541: putative lyase subunit [K01644; EC 4.1.3.34]
- SCAB_69601: conserved hypothetical protein [K07684]
- SCAB_69981: putative cytochrome assembly protein [K02259; EC 1.17.99.9]
- SCAB_70521: putative secreted bifunctional pectate lyase/pectinesterase [K01051; EC 3.1.1.11]
- SCAB_70561: putative secreted pectinesterase [K01051; EC 3.1.1.11]
- SCAB_70571: putative secreted pectinesterase [K01051; EC 3.1.1.11]
- SCAB_7191: putative cation transport system component [K01548]
- SCAB_7201: putative cation transport system component [K01547; EC 7.2.2.6]
- SCAB_7211: putative cation transport system component [K01546]
- SCAB_73851: putative glutamine synthetase [K01915; EC 6.3.1.2]
- SCAB_77971: putative secreted phosphatase (fragment) [K01113; EC 3.1.3.1]
- SCAB_78781: putative secreted pectinesterase A [K01051; EC 3.1.1.11]
- SCAB_7931: putative secreted protein [K07795]
- SCAB_79421: putative secreted glycosyl hydrolase. [K08738]
- SCAB_80081: putative sodium:dicarboxylate transport protein [K11103]
- SCAB_83591: putative glutaminase [K01425; EC 3.5.1.2]
- ltp3 (SCAB_84931): PROBABLE LIPID CARRIER PROTEIN OR KETO ACYL-COA THIOLASE LTP3 [K00626; EC 2.3.1.9]
- SCAB_86221: putative two-component sensor [K07675; EC 2.7.13.3]
- SCAB_86311: putative secreted endoglucanase [K01179; EC 3.2.1.4]
- SCAB_86471: putative endoglucanase (cellulase) [K01179; EC 3.2.1.4]
- hyb0 (SCAB_86891): hydrogenase-2 small chain precursor [K06282; EC 1.12.99.6]
- SCAB_86901: putative hydrogenase-1 large subunit [K06281; EC 1.12.99.6]
- cel1 (SCAB_8871): secreted endoglucanase [K01179; EC 3.2.1.4]
- SCAB_90101: putative secreted cellulase [K19668; EC 3.2.1.91]
- SCAB_9661: putative glutamine synthetase [K01915; EC 6.3.1.2]

[Compounds on the reference map, across all species]
Oxygen; Orthophosphate; Pyruvate; L-Glutamate; D-Glucose; Manganese; Oxaloacetate; Zinc cation; Succinate; L-Aspartate; L-Glutamine; Copper; Nitrite; D-Glucose 6-phosphate; Fumarate; (S)-Malate; Citrate; Acetoacetate; CO; Potassium cation; Nitrate; Hydrogen; Nickel; Magnesium cation; Ubiquinone; Nitric oxide; L-Noradrenaline; Nitrogen; L-Adrenaline; Menaquinone; L-Fucose; Trimethylamine N-oxide; Bacitracin; Tetrathionate; (3R)-3-Hydroxydodecanoyl-[acyl-carrier protein]; 2-Demethylmenaquinone; Fe-enterobactin; Vancomycin; Lead; Polymyxin B; N-(3-(S)-Hydroxybutyryl)homoserine lactone; 3-Hydroxy-palmitic acid methyl ester; Ramoplanin A2; Colistin sulfate; Fe3+; AI-2; 3',5'-Cyclic diGMP; CAI-1; 12-Methyltetradecanoic acid; cis-11-Methyl-2-dodecenoic acid; AIP-1; CSP; AIP-2; AIP-3; AIP-4; AgrD1 peptide

[Related pathways]
- Oxidative phosphorylation; Peptidoglycan biosynthesis; Nitrogen metabolism; Flagellar assembly; Bacterial secretion system
